Pathway: Quorum sensing - Aquabacter sp. L1I39
KEGG pathway aqi02024
Organism: Aquabacter sp. L1I39 (Prokaryotes > Bacteria > Alphaproteobacteria > Aquabacter)
Derived from the reference map by orthology, which does not show that the pathway is active here.
Class: Cellular Processes > Cellular community - prokaryotes

Interactions and regulation (reference wiring, genes placed by orthology):
- J5J86_12425 [qseC] activates J5J86_12430 [qseB] by phosphorylation.

Genes:
- ribA (J5J86_14225): (GenBank) GTP cyclohydrolase II RibA [K01497; EC 3.5.4.25]
- J5J86_22270: 3-deoxy-7-phosphoheptulonate synthase class II [K01626; EC 2.5.1.54]
- trpE (J5J86_17815): (GenBank) anthranilate synthase component I [K01657; EC 4.1.3.27]
- J5J86_17820: aminodeoxychorismate/anthranilate synthase component II [K01658; EC 4.1.3.27]
- J5J86_01145: AMP-binding protein [K01897; EC 6.2.1.3]
- J5J86_04715: AMP-binding protein [K01897; EC 6.2.1.3]
- J5J86_08565: long-chain fatty acid--CoA ligase [K01897; EC 6.2.1.3]
- J5J86_13110: long-chain fatty acid--CoA ligase [K01897; EC 6.2.1.3]
- J5J86_18125: ATP-binding cassette domain-containing protein [K01995]
- J5J86_22355: branched-chain amino acid ABC transporter ATP-binding protein/permease [K01995]
- J5J86_15610: ABC transporter ATP-binding protein [K01996]
- J5J86_01630: branched-chain amino acid ABC transporter permease [K01997]
- J5J86_06620: ABC transporter permease [K01997]
- J5J86_08345: branched-chain amino acid ABC transporter permease [K01997]
- J5J86_08555: branched-chain amino acid ABC transporter permease [K01998]
- J5J86_10475: branched-chain amino acid ABC transporter permease [K01998]
- J5J86_10810: branched-chain amino acid ABC transporter permease [K01998]
- livM (J5J86_13240): high-affinity branched-chain amino acid ABC transporter permease LivM [K01998]
- J5J86_15735: branched-chain amino acid ABC transporter permease [K01998]
- J5J86_21665: branched-chain amino acid ABC transporter permease [K01998]
- J5J86_03340: ABC transporter substrate-binding protein [K01999]
- J5J86_06910: ABC transporter substrate-binding protein [K01999]
- J5J86_08615: ABC transporter substrate-binding protein [K01999]
- J5J86_09705: ABC transporter substrate-binding protein [K01999]
- J5J86_14670: ABC transporter substrate-binding protein [K01999]
- J5J86_14675: ABC transporter substrate-binding protein [K01999]
- J5J86_15290: ABC transporter substrate-binding protein [K01999]
- J5J86_21660: ABC transporter substrate-binding protein [K01999]
- J5J86_22365: ABC transporter substrate-binding protein [K01999]
- J5J86_01990: extracellular solute-binding protein [K02055]
- J5J86_15385: ABC transporter substrate-binding protein [K02055]
- J5J86_19640: extracellular solute-binding protein [K02055]
- secA (J5J86_03760): (GenBank) preprotein translocase subunit SecA [K03070; EC 7.4.2.8]
- secB (J5J86_08055): preprotein translocase subunit SecB [K03071]
- secE (J5J86_24350): preprotein translocase subunit SecE [K03073]
- secG (J5J86_08665): preprotein translocase subunit SecG [K03075]
- secY (J5J86_11825): preprotein translocase subunit SecY [K03076]
- ffh (J5J86_22810): (GenBank) signal recognition particle protein [K03106; EC 3.6.5.4]
- ftsY (J5J86_02090): fused signal recognition particle receptor [K03110]
- yajC (J5J86_16785): preprotein translocase subunit YajC [K03210]
- yidC (J5J86_03075): YidC/Oxa1 family membrane protein insertase [K03217]
- hfq (J5J86_12350): host factor-I protein [K03666]
- J5J86_16255: PhzF family phenazine biosynthesis protein [K06998; EC 5.3.3.17]
- trbL (J5J86_21245): type IV secretion system protein TrbL [K07344]
- J5J86_12425: sensor histidine kinase N-terminal domain-containing protein [K07645; EC 2.7.13.3]
- J5J86_12430: response regulator transcription factor [K07666]
- ribD (J5J86_13030): (GenBank) bifunctional diaminohydroxyphosphoribosylaminopyrimidine deaminase/5-amino-6-(5-phosphoribosylamino)uracil reductase RibD [K11752; EC 3.5.4.26, 1.1.1.193]
- J5J86_14220: RibD family protein [K11752; EC 3.5.4.26, 1.1.1.193]
- trbB (J5J86_21215): (GenBank) P-type conjugative transfer ATPase TrbB [K20527; EC 7.4.2.8]
- J5J86_21230: conjugal transfer protein TrbE [K20530; EC 7.4.2.8]
- trbG (J5J86_21255): type IV secretion system protein TrbG [K20532]
